Organism: Homo sapiens

Components:
- SUN1 (SUN domain-containing protein 1, UniProt O94901)
- BAZ1A (Bromodomain adjacent to zinc finger domain protein 1A, UniProt Q9NRL2)
- CAPN6 (Calpain-6, UniProt Q9Y6Q1)

hu.MAP: huMAP3_08267.1
Evidence: machine learning method evidence used in automatic assertion (ECO:0008004)

Complex: Predicted complex BAZ1A-CAPN6-SUN1
Complex Portal accession: CPX-20178